External stimuli response > virus > tobamovirus multiplication > replication host factor (TOM1)
Davidia involucrata, MapMan bin assignment (PLAZA 5.0)

Identifier: 26.11.2.1
Parent bin: External stimuli response > virus > tobamovirus multiplication

Genes assigned to this bin (5):
Dinv12786, Dinv13876, Dinv20036, Dinv24187, Dinv28158
